A KEGG organism pathway
Organism: Legionella antarctica (Prokaryotes > Bacteria > other Gammaproteobacteria > Legionella)
Derived from the reference map by orthology, which does not show that the pathway is active here.
Only part of this genome's gene assignments is listed here.

Genes
* mraY (TUM19329_06090): phospho-N-acetylmuramoyl-pentapeptide-transferase [K01000; EC 2.7.8.13]
* alr (TUM19329_12680): alanine racemase [K01775; EC 5.1.1.1]
* ddl (TUM19329_06140): D-alanine--D-alanine ligase [K01921; EC 6.3.2.4]
* murF (TUM19329_06080): UDP-N-acetylmuramoyl-tripeptide--D-alanyl-D-alanine ligase [K01929; EC 6.3.2.10]
* murG (TUM19329_13680): UDP-N-acetylglucosamine--N-acetylmuramyl-(pentapeptide) pyrophosphoryl-undecaprenol N-acetylglucosamine transferase [K02563; EC 2.4.1.227]
* pcgL (TUM19329_06510): D-alanyl-D-alanine dipeptidase [K08641; EC 3.4.13.22]

Name of this pathway: Vancomycin resistance - Legionella antarctica
KEGG pathway lant01502
Class: Human Diseases > Drug resistance: antimicrobial
